Thiamine diphosphate biosynthesis in Allobosea thiooxidans

Class: Cofactor biosynthesis. Proteins placed by automatic annotation (unreviewed entries).

Sub-pathway: 4-methyl-5-(2-phosphoethyl)-thiazole from 5-(2-hydroxyethyl)-4-methylthiazole
Step 1 of 1: hydroxyethylthiazole kinase (EC 2.7.1.50). Genes: thiM (ARD30_08105, A0A0Q3IAX5)
  5-(2-hydroxyethyl)-4-methylthiazole + ATP = 4-methyl-5-(2-phosphooxyethyl)-thiazole + ADP + H(+) [RHEA:24212]

Sub-pathway: thiamine phosphate from 4-amino-2-methyl-5-diphosphomethylpyrimidine and 4-methyl-5-(2-phosphoethyl)-thiazole
Step 1 of 1: thiamine phosphate synthase (EC 2.5.1.3). Genes: ARD30_00280 (A0A0Q3IBP9)
  2-[(2R,5Z)-2-carboxy-4-methylthiazol-5(2H)-ylidene]ethyl phosphate + 4-amino-2-methyl-5-(diphosphooxymethyl)pyrimidine + 2 H(+) = thiamine phosphate + CO2 + diphosphate [RHEA:47844]
  4-methyl-5-(2-phosphooxyethyl)-thiazole + 4-amino-2-methyl-5-(diphosphooxymethyl)pyrimidine + H(+) = thiamine phosphate + diphosphate [RHEA:22328]
  2-(2-carboxy-4-methylthiazol-5-yl)ethyl phosphate + 4-amino-2-methyl-5-(diphosphooxymethyl)pyrimidine + 2 H(+) = thiamine phosphate + CO2 + diphosphate [RHEA:47848]

Sub-pathway: thiamine diphosphate from thiamine phosphate
Step 1 of 1: thiamine-phosphate kinase (EC 2.7.4.16). Genes: thiL (ARD30_00735, A0A0Q3M9R7)
  thiamine phosphate + ATP = thiamine diphosphate + ADP [RHEA:15913]

Not placed at a step:
Member: phosphomethylpyrimidine synthase (EC 4.1.99.17). Genes: thiC (ARD30_08110, A0A0Q3IAX2)
  5-amino-1-(5-phospho-beta-D-ribosyl)imidazole + S-adenosyl-L-methionine = 4-amino-2-methyl-5-(phosphooxymethyl)pyrimidine + CO + 5'-deoxyadenosine + formate + L-methionine + 3 H(+) [RHEA:24840]
Member: thiazole synthase (EC 2.8.1.10). Genes: thiG (ARD30_00275, A0A0Q3L672)
  [ThiS sulfur-carrier protein]-C-terminal-Gly-aminoethanethioate + 2-iminoacetate + 1-deoxy-D-xylulose 5-phosphate = [ThiS sulfur-carrier protein]-C-terminal Gly-Gly + 2-[(2R,5Z)-2-carboxy-4-methylthiazol-5(2H)-ylidene]ethyl phosphate + 2 H2O + H(+) [RHEA:26297]
Other members. Genes: ARD30_23565 (A0A0Q3HZA6), ARD30_00265 (A0A0Q3ICM2)
